# RNA processing > organelle machinery > RNA modification > C-to-U RNA editing > PPR-type RNA editing factor activities

Organism: Chenopodium quinoa
Source: MapMan bin assignment (MapMan store resource 546)

RNA processing > organelle machinery > RNA modification > C-to-U RNA editing > PPR-type RNA editing factor activities > RNA editing factor (SLO1) (1):
aur62000103-ra

RNA processing > organelle machinery > RNA modification > C-to-U RNA editing > PPR-type RNA editing factor activities > RNA editing factor (MEF12) (2):
aur62013494-ra aur62026783-ra

RNA processing > organelle machinery > RNA modification > C-to-U RNA editing > PPR-type RNA editing factor activities > RNA editing factor (MEF13) (2):
aur62009432-ra aur62023111-ra

RNA processing > organelle machinery > RNA modification > C-to-U RNA editing > PPR-type RNA editing factor activities > RNA editing factor (MEF14) (2):
aur62041074-ra aur62037835-ra

RNA processing > organelle machinery > RNA modification > C-to-U RNA editing > PPR-type RNA editing factor activities > RNA editing factor (MEF18) (2):
aur62002641-ra, aur62030056-ra

RNA processing > organelle machinery > RNA modification > C-to-U RNA editing > PPR-type RNA editing factor activities > RNA editing factor (MEF20) (2):
aur62001009-ra aur62004949-ra

RNA processing > organelle machinery > RNA modification > C-to-U RNA editing > PPR-type RNA editing factor activities > RNA editing factor (MEF22) (2):
aur62021581-ra aur62008509-ra

RNA processing > organelle machinery > RNA modification > C-to-U RNA editing > PPR-type RNA editing factor activities > RNA editing factor (DYW2) (4):
- aur62041816-ra
- aur62023318-ra
- aur62039482-ra
- aur62008985-ra

RNA processing > organelle machinery > RNA modification > C-to-U RNA editing > PPR-type RNA editing factor activities > RNA editing factor (AHG11) (1):
aur62023418-ra

RNA processing > organelle machinery > RNA modification > C-to-U RNA editing > PPR-type RNA editing factor activities > RNA editing factor (SLO2) (2):
aur62017898-ra aur62003585-ra

RNA processing > organelle machinery > RNA modification > C-to-U RNA editing > PPR-type RNA editing factor activities > RNA editing factor (POCO) (2):
- aur62030308-ra
- aur62018354-ra

RNA processing > organelle machinery > RNA modification > C-to-U RNA editing > PPR-type RNA editing factor activities > RNA editing factor (MEF37) (2):
- aur62009621-ra
- aur62037703-ra

RNA processing > organelle machinery > RNA modification > C-to-U RNA editing > PPR-type RNA editing factor activities > RNA editing factor (MEF29) (2):
- aur62028353-ra
- aur62025350-ra

RNA processing > organelle machinery > RNA modification > C-to-U RNA editing > PPR-type RNA editing factor activities > RNA editing factor (REME1) (3):
aur62005697-ra, aur62010190-ra, aur62013191-ra

RNA processing > organelle machinery > RNA modification > C-to-U RNA editing > PPR-type RNA editing factor activities > RNA editing factor (REME2/PGL1) (2):
aur62027873-ra, aur62019036-ra

RNA processing > organelle machinery > RNA modification > C-to-U RNA editing > PPR-type RNA editing factor activities > RNA editing factor (MEF35) (2):
aur62018539-ra, aur62020878-ra

RNA processing > organelle machinery > RNA modification > C-to-U RNA editing > PPR-type RNA editing factor activities > RNA editing factor (OTP71) (2):
aur62008161-ra, aur62028740-ra

RNA processing > organelle machinery > RNA modification > C-to-U RNA editing > PPR-type RNA editing factor activities > RNA editing factor (OTP87) (3):
aur62021693-ra aur62024410-ra aur62026004-ra

RNA processing > organelle machinery > RNA modification > C-to-U RNA editing > PPR-type RNA editing factor activities > RNA editing factor (MEF1) (2):
aur62024410-ra aur62026004-ra

RNA processing > organelle machinery > RNA modification > C-to-U RNA editing > PPR-type RNA editing factor activities > RNA editing factor (MEF25) (2):
aur62016557-ra aur62001119-ra

RNA processing > organelle machinery > RNA modification > C-to-U RNA editing > PPR-type RNA editing factor activities > RNA editing factor (SLG1) (1):
aur62006972-ra

RNA processing > organelle machinery > RNA modification > C-to-U RNA editing > PPR-type RNA editing factor activities > RNA editing factor (DYW7) (2):
aur62034532-ra, aur62014466-ra

RNA processing > organelle machinery > RNA modification > C-to-U RNA editing > PPR-type RNA editing factor activities > RNA editing factor (GRS1/EMP9) (2):
aur62011122-ra, aur62013369-ra

RNA processing > organelle machinery > RNA modification > C-to-U RNA editing > PPR-type RNA editing factor activities > RNA editing factor (SEL1/PDM1) (2):
aur62028885-ra, aur62005669-ra

RNA processing > organelle machinery > RNA modification > C-to-U RNA editing > PPR-type RNA editing factor activities > RNA editing factor (CLB19) (2):
aur62020237-ra, aur62001545-ra

RNA processing > organelle machinery > RNA modification > C-to-U RNA editing > PPR-type RNA editing factor activities > RNA editing factor (ECB2/VAC1) (2):
- aur62035355-ra
- aur62035891-ra

RNA processing > organelle machinery > RNA modification > C-to-U RNA editing > PPR-type RNA editing factor activities > RNA editing factor (AEF1) (2):
- aur62017856-ra
- aur62003543-ra

RNA processing > organelle machinery > RNA modification > C-to-U RNA editing > PPR-type RNA editing factor activities > RNA editing factor (CRR21) (2):
aur62033424-ra, aur62011049-ra

RNA processing > organelle machinery > RNA modification > C-to-U RNA editing > PPR-type RNA editing factor activities > RNA editing factor (CRR22) (1):
- aur62037547-ra

RNA processing > organelle machinery > RNA modification > C-to-U RNA editing > PPR-type RNA editing factor activities > RNA editing factor (CRR28) (2):
aur62026283-ra, aur62026475-ra

RNA processing > organelle machinery > RNA modification > C-to-U RNA editing > PPR-type RNA editing factor activities > RNA editing factor (ELI1) (2):
aur62003946-ra, aur62038260-ra

RNA processing > organelle machinery > RNA modification > C-to-U RNA editing > PPR-type RNA editing factor activities > RNA editing factor (OTP84) (1):
aur62034655-ra

RNA processing > organelle machinery > RNA modification > C-to-U RNA editing > PPR-type RNA editing factor activities > RNA editing factor (MEF7) (2):
aur62015010-ra, aur62029103-ra

RNA processing > organelle machinery > RNA modification > C-to-U RNA editing > PPR-type RNA editing factor activities > RNA editing factor (OTP86) (2):
aur62011969-ra, aur62032281-ra

RNA processing > organelle machinery > RNA modification > C-to-U RNA editing > PPR-type RNA editing factor activities > RNA editing factor (OTP82) (1):
aur62011083-ra

RNA processing > organelle machinery > RNA modification > C-to-U RNA editing > PPR-type RNA editing factor activities > RNA editing factor (LPA66) (2):
- aur62024605-ra
- aur62011759-ra

RNA processing > organelle machinery > RNA modification > C-to-U RNA editing > PPR-type RNA editing factor activities > RNA editing factor (CRR4) (1):
aur62004207-ra

RNA processing > organelle machinery > RNA modification > C-to-U RNA editing > PPR-type RNA editing factor activities > RNA editing factor (OTP90) (2):
aur62014427-ra, aur62034570-ra

RNA processing > organelle machinery > RNA modification > C-to-U RNA editing > PPR-type RNA editing factor activities > RNA editing factor (PPME) (2):
aur62035349-ra, aur62035893-ra

RNA processing > organelle machinery > RNA modification > C-to-U RNA editing > PPR-type RNA editing factor activities > RNA editing factor (DOT4) (2):
- aur62027706-ra
- aur62039460-ra

RNA processing > organelle machinery > RNA modification > C-to-U RNA editing > PPR-type RNA editing factor activities > RNA editing factor (MEF8-group) (2):
aur62008985-ra aur62023318-ra

RNA processing > organelle machinery > RNA modification > C-to-U RNA editing > PPR-type RNA editing factor activities > RNA editing factor (PDM2) (1):
aur62000329-ra

RNA processing > organelle machinery > RNA modification > C-to-U RNA editing > PPR-type RNA editing factor activities > RNA editing factor (CRR2) (2):
aur62020049-ra aur62001726-ra

RNA processing > organelle machinery > RNA modification > C-to-U RNA editing > PPR-type RNA editing factor activities > RNA editing factor (PGN) (2):
- aur62006771-ra
- aur62000425-ra

RNA processing > organelle machinery > RNA modification > C-to-U RNA editing > PPR-type RNA editing factor activities > RNA editing factor (MEF9) (2):
- aur62033588-ra
- aur62037883-ra

RNA processing > organelle machinery > RNA modification > C-to-U RNA editing > PPR-type RNA editing factor activities > RNA editing factor (MEF10) (1):
aur62037023-ra

Identifier: 16.6.2.2.4
Parent bin: RNA processing > organelle machinery > RNA modification > C-to-U RNA editing
Child terms with annotated genes: RNA processing > organelle machinery > RNA modification > C-to-U RNA editing > PPR-type RNA editing factor activities > RNA editing factor (SLO1) (1); RNA processing > organelle machinery > RNA modification > C-to-U RNA editing > PPR-type RNA editing factor activities > RNA editing factor (MEF12) (2); RNA processing > organelle machinery > RNA modification > C-to-U RNA editing > PPR-type RNA editing factor activities > RNA editing factor (MEF13) (2); RNA processing > organelle machinery > RNA modification > C-to-U RNA editing > PPR-type RNA editing factor activities > RNA editing factor (MEF14) (2); RNA processing > organelle machinery > RNA modification > C-to-U RNA editing > PPR-type RNA editing factor activities > RNA editing factor (MEF18) (2); RNA processing > organelle machinery > RNA modification > C-to-U RNA editing > PPR-type RNA editing factor activities > RNA editing factor (MEF20) (2); RNA processing > organelle machinery > RNA modification > C-to-U RNA editing > PPR-type RNA editing factor activities > RNA editing factor (MEF22) (2); RNA processing > organelle machinery > RNA modification > C-to-U RNA editing > PPR-type RNA editing factor activities > RNA editing factor (DYW2) (4); RNA processing > organelle machinery > RNA modification > C-to-U RNA editing > PPR-type RNA editing factor activities > RNA editing factor (AHG11) (1); RNA processing > organelle machinery > RNA modification > C-to-U RNA editing > PPR-type RNA editing factor activities > RNA editing factor (SLO2) (2); RNA processing > organelle machinery > RNA modification > C-to-U RNA editing > PPR-type RNA editing factor activities > RNA editing factor (POCO) (2); RNA processing > organelle machinery > RNA modification > C-to-U RNA editing > PPR-type RNA editing factor activities > RNA editing factor (MEF37) (2); RNA processing > organelle machinery > RNA modification > C-to-U RNA editing > PPR-type RNA editing factor activities > RNA editing factor (MEF29) (2); RNA processing > organelle machinery > RNA modification > C-to-U RNA editing > PPR-type RNA editing factor activities > RNA editing factor (REME1) (3); RNA processing > organelle machinery > RNA modification > C-to-U RNA editing > PPR-type RNA editing factor activities > RNA editing factor (REME2/PGL1) (2); RNA processing > organelle machinery > RNA modification > C-to-U RNA editing > PPR-type RNA editing factor activities > RNA editing factor (MEF35) (2); RNA processing > organelle machinery > RNA modification > C-to-U RNA editing > PPR-type RNA editing factor activities > RNA editing factor (OTP71) (2); RNA processing > organelle machinery > RNA modification > C-to-U RNA editing > PPR-type RNA editing factor activities > RNA editing factor (OTP87) (3); RNA processing > organelle machinery > RNA modification > C-to-U RNA editing > PPR-type RNA editing factor activities > RNA editing factor (MEF1) (2); RNA processing > organelle machinery > RNA modification > C-to-U RNA editing > PPR-type RNA editing factor activities > RNA editing factor (MEF25) (2); RNA processing > organelle machinery > RNA modification > C-to-U RNA editing > PPR-type RNA editing factor activities > RNA editing factor (SLG1) (1); RNA processing > organelle machinery > RNA modification > C-to-U RNA editing > PPR-type RNA editing factor activities > RNA editing factor (DYW7) (2); RNA processing > organelle machinery > RNA modification > C-to-U RNA editing > PPR-type RNA editing factor activities > RNA editing factor (GRS1/EMP9) (2); RNA processing > organelle machinery > RNA modification > C-to-U RNA editing > PPR-type RNA editing factor activities > RNA editing factor (SEL1/PDM1) (2); RNA processing > organelle machinery > RNA modification > C-to-U RNA editing > PPR-type RNA editing factor activities > RNA editing factor (CLB19) (2); RNA processing > organelle machinery > RNA modification > C-to-U RNA editing > PPR-type RNA editing factor activities > RNA editing factor (ECB2/VAC1) (2); RNA processing > organelle machinery > RNA modification > C-to-U RNA editing > PPR-type RNA editing factor activities > RNA editing factor (AEF1) (2); RNA processing > organelle machinery > RNA modification > C-to-U RNA editing > PPR-type RNA editing factor activities > RNA editing factor (CRR21) (2); RNA processing > organelle machinery > RNA modification > C-to-U RNA editing > PPR-type RNA editing factor activities > RNA editing factor (CRR22) (1); RNA processing > organelle machinery > RNA modification > C-to-U RNA editing > PPR-type RNA editing factor activities > RNA editing factor (CRR28) (2); RNA processing > organelle machinery > RNA modification > C-to-U RNA editing > PPR-type RNA editing factor activities > RNA editing factor (ELI1) (2); RNA processing > organelle machinery > RNA modification > C-to-U RNA editing > PPR-type RNA editing factor activities > RNA editing factor (OTP84) (1); RNA processing > organelle machinery > RNA modification > C-to-U RNA editing > PPR-type RNA editing factor activities > RNA editing factor (MEF7) (2); RNA processing > organelle machinery > RNA modification > C-to-U RNA editing > PPR-type RNA editing factor activities > RNA editing factor (OTP86) (2); RNA processing > organelle machinery > RNA modification > C-to-U RNA editing > PPR-type RNA editing factor activities > RNA editing factor (OTP82) (1); RNA processing > organelle machinery > RNA modification > C-to-U RNA editing > PPR-type RNA editing factor activities > RNA editing factor (LPA66) (2); RNA processing > organelle machinery > RNA modification > C-to-U RNA editing > PPR-type RNA editing factor activities > RNA editing factor (CRR4) (1); RNA processing > organelle machinery > RNA modification > C-to-U RNA editing > PPR-type RNA editing factor activities > RNA editing factor (OTP90) (2); RNA processing > organelle machinery > RNA modification > C-to-U RNA editing > PPR-type RNA editing factor activities > RNA editing factor (PPME) (2); RNA processing > organelle machinery > RNA modification > C-to-U RNA editing > PPR-type RNA editing factor activities > RNA editing factor (DOT4) (2); RNA processing > organelle machinery > RNA modification > C-to-U RNA editing > PPR-type RNA editing factor activities > RNA editing factor (MEF8-group) (2); RNA processing > organelle machinery > RNA modification > C-to-U RNA editing > PPR-type RNA editing factor activities > RNA editing factor (PDM2) (1); RNA processing > organelle machinery > RNA modification > C-to-U RNA editing > PPR-type RNA editing factor activities > RNA editing factor (CRR2) (2); RNA processing > organelle machinery > RNA modification > C-to-U RNA editing > PPR-type RNA editing factor activities > RNA editing factor (PGN) (2); RNA processing > organelle machinery > RNA modification > C-to-U RNA editing > PPR-type RNA editing factor activities > RNA editing factor (MEF9) (2); RNA processing > organelle machinery > RNA modification > C-to-U RNA editing > PPR-type RNA editing factor activities > RNA editing factor (MEF10) (1)
